Regulon: Peinf101Scf00675g00001 targets (part 1 of 3)
Species: Petunia inflata
Database: PlantRegMap
Method: promoter scan with the factor's binding motif, no further support

Genes with the motif in their promoter (2863):
Peinf101Scf01556g01038, Peinf101Scf02395g03048, Peinf101Ctg13260148g00001, Peinf101Scf03123g00011, Peinf101Scf01775g09029, Peinf101Scf02373g00004, Peinf101Scf01633g05021, Peinf101Scf01199g03007, Peinf101Scf00515g13004, Peinf101Scf00650g10009, Peinf101Scf00001g20017, Peinf101Scf00231g09013, Peinf101Scf00204g10004, Peinf101Scf00792t00001, Peinf101Scf01368g06023, Peinf101Scf00277g15010, Peinf101Scf00284g04007, Peinf101Scf02692g00011, Peinf101Scf00102t40001, Peinf101Scf00571g21014, Peinf101Scf01836g09025, Peinf101Scf01279g02012, Peinf101Scf01306g00002, Peinf101Scf01077g17027, Peinf101Scf00664g06008,
Peinf101Scf00791g06002, Peinf101Scf00078g06046, Peinf101Scf01154g03024, Peinf101Scf01482g03028, Peinf101Scf00601g04007, Peinf101Scf00078g04011, Peinf101Scf02985g01004, Peinf101Scf02361g00002, Peinf101Scf00113g05004, Peinf101Scf01632g05020, Peinf101Scf00146g05003, Peinf101Scf01786g07021, Peinf101Scf00255t08001, Peinf101Scf00500g10003, Peinf101Scf01945g09024, Peinf101Scf00219g04009, Peinf101Scf00570g00009, Peinf101Scf01671g01014, Peinf101Scf00901g04011, Peinf101Scf00536g04016, Peinf101Scf00936g03009, Peinf101Scf00068g03009, Peinf101Scf00471g04013, Peinf101Scf01734g05023, Peinf101Scf02958g00002,
Peinf101Scf02627g00015, Peinf101Scf00091g15013, Peinf101Scf02332g00021, Peinf101Scf00359g00017, Peinf101Scf00133g08017, Peinf101Scf01292g02001, Peinf101Scf00674g06003, Peinf101Scf01533g02038, Peinf101Scf00336g02026, Peinf101Scf01438g01006, Peinf101Scf00204g03009, Peinf101Scf03018g00008, Peinf101Scf00710g03031, Peinf101Scf04380g00034, Peinf101Scf02631g03011, Peinf101Scf00562g01008, Peinf101Scf01192g05023, Peinf101Scf00520g03004, Peinf101Scf00774g04004, Peinf101Scf02246g01012, Peinf101Scf04103g00003, Peinf101Scf00373g18020, Peinf101Scf00527g09013, Peinf101Scf00532g01004, Peinf101Scf01329g12001,
Peinf101Scf01046g00012, Peinf101Scf00559g08008, Peinf101Scf00678g00003, Peinf101Scf00835g09002, Peinf101Scf04561g00004, Peinf101Scf01358g00004, Peinf101Scf00061g00016, Peinf101Scf00217g05001, Peinf101Scf01622g00008, Peinf101Scf00974g17007, Peinf101Scf00392g01004, Peinf101Scf01097g08023, Peinf101Scf00961g04004, Peinf101Scf01271g10020, Peinf101Scf00471g01033, Peinf101Scf00765g07004, Peinf101Scf00753g13021, Peinf101Scf02279g03007, Peinf101Scf00772g02013, Peinf101Scf00594g16002, Peinf101Scf03069g02007, Peinf101Scf00305g06006, Peinf101Scf04155g00011, Peinf101Scf00269g01010, Peinf101Scf00230g01008,
Peinf101Scf00409g04020, Peinf101Scf00763g01026, Peinf101Scf06002g00009, Peinf101Ctg13812973g00005, Peinf101Scf00039g18008, Peinf101Scf00171g02010, Peinf101Scf01632g06042, Peinf101Scf09831g00008, Peinf101Scf00813g00006, Peinf101Scf02018g00018, Peinf101Scf01889g14050, Peinf101Scf01123g11013, Peinf101Scf01539g00007, Peinf101Scf00755g06003, Peinf101Scf00408g09005, Peinf101Scf02339g01028, Peinf101Scf02974g02033, Peinf101Scf00168g13001, Peinf101Scf00774g04016, Peinf101Scf00517g00023, Peinf101Scf00506g18001, Peinf101Scf00567g02043, Peinf101Scf00231g14001, Peinf101Scf00412g03008, Peinf101Scf01482g14032,
Peinf101Scf00116g06003, Peinf101Scf00914g05032, Peinf101Scf01151g00024, Peinf101Scf02682g00042, Peinf101Scf00113g03012, Peinf101Scf02695g02053, Peinf101Scf00400g00006, Peinf101Scf00321g05021, Peinf101Scf08693g00024, Peinf101Scf02757g02045, Peinf101Scf00393g04002, Peinf101Scf00734g01019, Peinf101Scf00620g07016, Peinf101Scf02596g00033, Peinf101Scf00604g00011, Peinf101Scf01533g05084, Peinf101Scf00514g15012, Peinf101Scf00456g03019, Peinf101Scf05577g00034, Peinf101Scf00160g03004, Peinf101Scf01458g00031, Peinf101Scf00969g05018, Peinf101Scf02382g05059, Peinf101Scf01221g00016, Peinf101Scf00418g08024,
Peinf101Scf00916g00017, Peinf101Scf00962g24033, Peinf101Scf00789g00021, Peinf101Scf04011g00019, Peinf101Scf01190g02028, Peinf101Scf00347g09012, Peinf101Scf02318g01025, Peinf101Scf00816g08002, Peinf101Scf00582g03006, Peinf101Scf01357g01023, Peinf101Scf05251g00010, Peinf101Scf00044g20016, Peinf101Scf01329g00012, Peinf101Scf01642g01024, Peinf101Scf00121g12015, Peinf101Scf01527g00002, Peinf101Scf00060g09018, Peinf101Scf00277g08008, Peinf101Scf01934g00008, Peinf101Scf01688g02006, Peinf101Scf00071g08011, Peinf101Scf02728g00032, Peinf101Scf00872g05016, Peinf101Scf05293g00002, Peinf101Scf00909g00003,
Peinf101Scf02513g00003, Peinf101Scf01732g05009, Peinf101Scf16700g00004, Peinf101Scf03576g00008, Peinf101Scf00050g06012, Peinf101Scf00076g02016, Peinf101Scf01234g08031, Peinf101Scf00500g16037, Peinf101Scf00236g19013, Peinf101Scf00445g22020, Peinf101Scf00590g37005, Peinf101Scf00364g09016, Peinf101Scf00665g06025, Peinf101Scf00526g05015, Peinf101Scf00567g02057, Peinf101Scf00471g03023, Peinf101Scf01468g03039, Peinf101Scf00888g04014, Peinf101Scf01468g09043, Peinf101Scf02569g04007, Peinf101Scf01009g04004, Peinf101Scf01863g00014, Peinf101Scf01380g03024, Peinf101Scf00918g03021, Peinf101Scf01168g02017,
Peinf101Scf00118g03002, Peinf101Scf00032g07018, Peinf101Scf00055g10012, Peinf101Scf01393g00009, Peinf101Scf11072g00004, Peinf101Scf00887g04018, Peinf101Scf02470g01020, Peinf101Scf00042g06013, Peinf101Scf01186g04041, Peinf101Scf01353g02041, Peinf101Scf00267g06001, Peinf101Scf00049g04032, Peinf101Scf03556g00037, Peinf101Scf03701g00009, Peinf101Scf00506g05009, Peinf101Scf00146g18049, Peinf101Scf00774g00003, Peinf101Scf00232g09030, Peinf101Scf00221g09002, Peinf101Scf01292g02029, Peinf101Scf00594g00001, Peinf101Scf00336g10001, Peinf101Scf00289g11005, Peinf101Scf02613g01007, Peinf101Scf01468g01019,
Peinf101Scf04394g00020, Peinf101Scf01482t10001, Peinf101Scf00476g12016, Peinf101Scf00713g04006, Peinf101Scf00962g23029, Peinf101Scf00317g02033, Peinf101Scf00522g05011, Peinf101Scf07321g00001, Peinf101Scf02695g00026, Peinf101Scf01468g06034, Peinf101Scf00525g01002, Peinf101Scf00641g01033, Peinf101Scf00073g12019, Peinf101Scf01406g00009, Peinf101Scf00923g01007, Peinf101Scf00359g03034, Peinf101Scf01201g04030, Peinf101Scf02507g00013, Peinf101Scf02353g01034, Peinf101Scf00889g07002, Peinf101Scf01889g06029, Peinf101Ctg13029899t00001, Peinf101Ctg13283950g00003, Peinf101Scf00359g06033, Peinf101Scf01452g13036,
Peinf101Scf00047g02024, Peinf101Scf01595g01008, Peinf101Scf08776g00017, Peinf101Scf01969g00029, Peinf101Scf03112g00007, Peinf101Scf00442g04002, Peinf101Scf01142g10081, Peinf101Scf00082g23022, Peinf101Scf00102g10003, Peinf101Scf01208g02034, Peinf101Scf02593g01036, Peinf101Scf01317g02034, Peinf101Scf00471g18048, Peinf101Scf00534g01012, Peinf101Scf02160g05012, Peinf101Scf03000g00008, Peinf101Scf00736g02023, Peinf101Scf00889g00020, Peinf101Scf00197g05013, Peinf101Scf02141g00038, Peinf101Scf01556g00021, Peinf101Scf03382g00052, Peinf101Scf00641g01031, Peinf101Scf03171g04003, Peinf101Scf00101g05006,
Peinf101Scf05095g02048, Peinf101Scf00930g11010, Peinf101Scf05294g00001, Peinf101Scf00962g15017, Peinf101Scf02470g00016, Peinf101Scf00039g13004, Peinf101Scf01234g03001, Peinf101Scf00443g11006, Peinf101Scf00594g12001, Peinf101Scf00564g10007, Peinf101Scf02196g00023, Peinf101Scf00889g09018, Peinf101Scf02008g05046, Peinf101Scf11821g00012, Peinf101Scf01452g12018, Peinf101Scf00888g04015, Peinf101Scf00254g05020, Peinf101Scf00635g03006, Peinf101Scf00409g05013, Peinf101Scf00500g20022, Peinf101Scf00145g17003, Peinf101Scf01251g04005, Peinf101Scf03236g00010, Peinf101Scf00702g08020, Peinf101Scf00531g01015,
Peinf101Scf02326t03001, Peinf101Scf00665g19001, Peinf101Scf04861g00004, Peinf101Scf00930g05002, Peinf101Scf00665g11019, Peinf101Scf00571g20004, Peinf101Scf00055g21021, Peinf101Scf03005g02013, Peinf101Scf03275g00006, Peinf101Scf00664g01028, Peinf101Scf00488g00001, Peinf101Scf01384g00004, Peinf101Scf00092g03019, Peinf101Scf01876g00002, Peinf101Scf00959g07010, Peinf101Scf02259g00015, Peinf101Scf00816g06004, Peinf101Scf00318g13016, Peinf101Scf00487g15003, Peinf101Scf02382g04041, Peinf101Scf01059g01003, Peinf101Scf00229g11020, Peinf101Scf00193g12012, Peinf101Scf01688g02027, Peinf101Scf02664g00034,
Peinf101Scf01961g01032, Peinf101Scf00236t27001, Peinf101Scf08416g00008, Peinf101Scf00197g11015, Peinf101Scf01357g01028, Peinf101Scf00699g02021, Peinf101Scf00055g05019, Peinf101Scf00286g02004, Peinf101Scf02008g03021, Peinf101Scf00145g16008, Peinf101Scf01519g00005, Peinf101Scf00594g21008, Peinf101Scf00500g02025, Peinf101Scf00487g04023, Peinf101Scf00838g04002, Peinf101Scf00255g00002, Peinf101Scf01853g01021, Peinf101Scf00681g00004, Peinf101Scf00839g02006, Peinf101Scf01817g00018, Peinf101Scf00586g03009, Peinf101Scf00600g07005, Peinf101Scf00457g15006, Peinf101Scf00142g06013, Peinf101Scf03245g00016,
Peinf101Scf00141g05010, Peinf101Scf00445g01006, Peinf101Scf00471g17025, Peinf101Scf00231g14005, Peinf101Scf02476g00021, Peinf101Scf03171g00023, Peinf101Scf01775g05024, Peinf101Scf01590g02003, Peinf101Scf01222g01013, Peinf101Scf00112g04004, Peinf101Scf01199g14006, Peinf101Scf00032g17017, Peinf101Scf00791g02004, Peinf101Scf01595g10005, Peinf101Scf05738g00029, Peinf101Scf00797g05009, Peinf101Scf00066g02063, Peinf101Scf06814g01012, Peinf101Scf01142g03030, Peinf101Scf00930g14010, Peinf101Scf00037g04015, Peinf101Scf00221g13020, Peinf101Scf01775g08002, Peinf101Scf02759g01003, Peinf101Scf01262g01022,
Peinf101Scf04186g00003, Peinf101Scf00578g00005, Peinf101Scf00567g02042, Peinf101Scf00671g00004, Peinf101Scf00376g00018, Peinf101Scf00441g05003, Peinf101Scf01556g03037, Peinf101Scf02353g01024, Peinf101Scf01275g01003, Peinf101Scf00714g05018, Peinf101Scf00724g00017, Peinf101Scf00734g06016, Peinf101Scf00249g02004, Peinf101Scf02206g00012, Peinf101Scf00395g05015, Peinf101Scf02382g07040, Peinf101Scf03242g00010, Peinf101Scf00260g09008, Peinf101Scf00577g04008, Peinf101Scf00267g02028, Peinf101Scf00085g05005, Peinf101Scf00049g03002, Peinf101Scf00713g10018, Peinf101Scf03060g00022, Peinf101Scf00038g02009,
Peinf101Scf00554g03013, Peinf101Scf00995g01001, Peinf101Scf02246g00016, Peinf101Scf01043g05003, Peinf101Scf01077g20024, Peinf101Scf04640t00001, Peinf101Scf01267g05018, Peinf101Scf00487g18015, Peinf101Scf00200g07019, Peinf101Scf01294g04007, Peinf101Scf01063g08006, Peinf101Scf00692g19020, Peinf101Scf03078g00008, Peinf101Scf00837g07001, Peinf101Scf02318g10048, Peinf101Scf00227g05007, Peinf101Scf01292g02021, Peinf101Scf00857g06001, Peinf101Scf03816g00028, Peinf101Scf00847g00003, Peinf101Scf00471g04019, Peinf101Scf05644g00010, Peinf101Scf02610g00002, Peinf101Scf00809g03018, Peinf101Scf00120g14033,
Peinf101Scf00665g06004, Peinf101Scf00364g03027, Peinf101Scf01051g00002, Peinf101Scf00001g28027, Peinf101Scf00412g01013, Peinf101Scf00144t01001, Peinf101Scf00208g02019, Peinf101Scf00066g01009, Peinf101Scf00040g09006, Peinf101Scf00118g09023, Peinf101Scf00409g01003, Peinf101Scf00053g05012, Peinf101Scf01767g01056, Peinf101Ctg12946273g00001, Peinf101Scf05042g00001, Peinf101Scf03278g00015, Peinf101Scf00301g02005, Peinf101Scf00873g00019, Peinf101Scf00122g03025, Peinf101Scf00887g01033, Peinf101Scf00531g00001, Peinf101Scf02318g11065, Peinf101Scf00019g01032, Peinf101Scf01166g06028, Peinf101Scf00606g04016,
Peinf101Scf01036g01024, Peinf101Scf00382g16017, Peinf101Scf01356g00013, Peinf101Scf00506g00022, Peinf101Scf02240g00002, Peinf101Scf00926t00001, Peinf101Scf01234g02005, Peinf101Scf00650g07037, Peinf101Scf00962g26062, Peinf101Scf01933g05009, Peinf101Scf00845g00008, Peinf101Scf00197g12034, Peinf101Scf00039g23022, Peinf101Scf00614g08002, Peinf101Scf02974g02029, Peinf101Scf00146g12032, Peinf101Scf01533g03002, Peinf101Scf00214t03001, Peinf101Scf03573g00016, Peinf101Scf00244g05013, Peinf101Scf01786g00008, Peinf101Scf04797g00005, Peinf101Scf00540g03015, Peinf101Scf00594g19023, Peinf101Scf00363g04027,
Peinf101Scf00175g14019, Peinf101Scf02073g00021, Peinf101Scf00070g16003, Peinf101Scf00889g02005, Peinf101Scf00796g00014, Peinf101Scf00267g21027, Peinf101Scf01933g04011, Peinf101Scf01267g04036, Peinf101Scf00076g14015, Peinf101Scf02575g00011, Peinf101Scf02689g01022, Peinf101Scf03806g00041, Peinf101Scf01356g00033, Peinf101Scf00969g06023, Peinf101Scf00542g00008, Peinf101Scf00606g07017, Peinf101Scf01077g17021, Peinf101Scf01533g05013, Peinf101Ctg13483096g00001, Peinf101Scf00102g16027, Peinf101Scf01294g02003, Peinf101Scf02160g00007, Peinf101Scf01614g01003, Peinf101Scf03671g00012, Peinf101Scf02344g00007,
Peinf101Scf00145g05005, Peinf101Scf00055g05018, Peinf101Scf01775g04034, Peinf101Scf00017g00014, Peinf101Scf01605g01023, Peinf101Scf01844g05011, Peinf101Scf00961g08042, Peinf101Scf00676g01008, Peinf101Scf00554g05018, Peinf101Scf00255g06065, Peinf101Scf00212g00001, Peinf101Scf01933g01030, Peinf101Scf00236g13031, Peinf101Scf01734g02028, Peinf101Scf01200g09011, Peinf101Scf00947g09013, Peinf101Scf00590g26003, Peinf101Scf02312g01035, Peinf101Scf01180g05016, Peinf101Scf00594g12003, Peinf101Scf00146g12029, Peinf101Scf00889g07042, Peinf101Scf00060g09020, Peinf101Scf01360g01005, Peinf101Scf00755g00011,
Peinf101Scf04495g00045, Peinf101Scf00925g15002, Peinf101Scf01767g01046, Peinf101Scf00861g03022, Peinf101Scf01717g01007, Peinf101Scf00743g02029, Peinf101Scf02707g01029, Peinf101Scf08862g00002, Peinf101Scf00351g11014, Peinf101Scf00405g19025, Peinf101Scf00594g14032, Peinf101Scf00037g16006, Peinf101Scf01317g11024, Peinf101Scf00146g04051, Peinf101Scf00713g10024, Peinf101Scf01981g00026, Peinf101Scf00762g12016, Peinf101Scf00150g09035, Peinf101Scf00317g05034, Peinf101Scf00930g02016, Peinf101Scf00736g18019, Peinf101Scf01673g00013, Peinf101Scf00554g05017, Peinf101Scf00442g00004, Peinf101Scf00889g15036,
Peinf101Scf00792g03013, Peinf101Scf01862g04057, Peinf101Scf02339g00005, Peinf101Scf00019g01031, Peinf101Scf00675g05008, Peinf101Scf00276g10005, Peinf101Scf01154g04007, Peinf101Scf03593g00012, Peinf101Scf00066g02056, Peinf101Scf06431t00001, Peinf101Scf00692g00014, Peinf101Scf01380g00035, Peinf101Scf02234g00020, Peinf101Scf02631g05034, Peinf101Ctg13560126g00001, Peinf101Scf00397g04004, Peinf101Scf00876g06006, Peinf101Scf00732g01016, Peinf101Scf01889g17042, Peinf101Scf01180g08017, Peinf101Scf01768g00001, Peinf101Scf00571g18015, Peinf101Scf02279g04046, Peinf101Scf00982g03006, Peinf101Scf01306g01029,
Peinf101Scf00234g01005, Peinf101Scf00501g02016, Peinf101Scf00149g00010, Peinf101Scf06167g00003, Peinf101Scf01737g03037, Peinf101Scf00421g19014, Peinf101Scf00778t19001, Peinf101Scf00175g00002, Peinf101Scf01189g04035, Peinf101Scf03000g00025, Peinf101Scf01577g03001, Peinf101Scf00973g00015, Peinf101Scf00442g04017, Peinf101Scf00514g09018, Peinf101Scf00261g16002, Peinf101Scf00244g09018, Peinf101Scf00482g02011, Peinf101Scf00610g10016, Peinf101Scf02578g01005, Peinf101Scf03596g00023, Peinf101Scf00650g14042, Peinf101Scf01294g07064, Peinf101Scf01044g05033, Peinf101Scf00262g04017, Peinf101Scf00140g05004,
Peinf101Scf00413g07014, Peinf101Scf02382g08035, Peinf101Scf00323g00007, Peinf101Scf00384g09024, Peinf101Scf02246g02027, Peinf101Ctg13760071g00004, Peinf101Ctg12151113g00001, Peinf101Scf00805g03011, Peinf101Scf00490g05015, Peinf101Scf12361g00001, Peinf101Scf03275g01009, Peinf101Scf11228g00001, Peinf101Scf01368g06028, Peinf101Scf02929g00001, Peinf101Scf00187g02010, Peinf101Scf00175g16025, Peinf101Scf01294g03009, Peinf101Scf00335g05003, Peinf101Scf00534g02005, Peinf101Scf00601g00006, Peinf101Scf00151g14001, Peinf101Scf03700g00035, Peinf101Scf00145g23014, Peinf101Scf00214g05002, Peinf101Scf00823g08007,
Peinf101Scf02480g00013, Peinf101Scf00410g00001, Peinf101Scf01645g01026, Peinf101Scf00981g01037, Peinf101Scf00358g02011, Peinf101Scf00236g24011, Peinf101Scf00264g03010, Peinf101Scf00064g06001, Peinf101Scf16932g00001, Peinf101Scf00141g04012, Peinf101Scf00459g05030, Peinf101Scf01556g02006, Peinf101Scf00049g04021, Peinf101Scf02395g02007, Peinf101Scf00889g02024, Peinf101Scf00546g02018, Peinf101Scf02215g01028, Peinf101Scf01468g05020, Peinf101Scf01099g00008, Peinf101Scf00879g03016, Peinf101Scf01740g03009, Peinf101Scf00049g02043, Peinf101Scf01502g02014, Peinf101Scf00889g13025, Peinf101Scf00506g19003,
Peinf101Scf00736g23017, Peinf101Scf02166g00009, Peinf101Scf00782g11007, Peinf101Scf04746g00008, Peinf101Scf00384g05022, Peinf101Scf01310g01011, Peinf101Scf01136g01010, Peinf101Ctg11533281g00001, Peinf101Scf01981g00006, Peinf101Scf03315g01016, Peinf101Scf07998g00004, Peinf101Scf01452g14036, Peinf101Scf01416g01004, Peinf101Scf00120g10028, Peinf101Scf09533g00004, Peinf101Scf00175g13016, Peinf101Scf00128g00018, Peinf101Ctg13808738g00006, Peinf101Scf00184g00009, Peinf101Scf00049g08021, Peinf101Scf00600g07004, Peinf101Scf00251g13019, Peinf101Scf00665g14019, Peinf101Scf02107g02050, Peinf101Scf01543g00033,
Peinf101Scf01192g03050, Peinf101Scf00500g18029, Peinf101Scf01815g01014, Peinf101Scf01271t07001, Peinf101Scf00614g13014, Peinf101Scf00170g06004, Peinf101Scf00968g02006, Peinf101Scf19789g00001, Peinf101Scf01689g00017, Peinf101Scf02197g00006, Peinf101Scf01724g03024, Peinf101Scf00719g02019, Peinf101Scf00078g01015, Peinf101Scf09323g00001, Peinf101Scf00475g17004, Peinf101Scf00116g05005, Peinf101Scf01332g01014, Peinf101Scf00745g00016, Peinf101Scf02382g00009, Peinf101Scf01336g01009, Peinf101Scf00650g14033, Peinf101Scf00911g02011, Peinf101Scf00249g07002, Peinf101Scf00094g00005, Peinf101Scf14024g00006,
Peinf101Scf00695g00001, Peinf101Scf00523g04024, Peinf101Scf01294g05022, Peinf101Scf03588g00029, Peinf101Scf00633g06025, Peinf101Scf01234g08048, Peinf101Scf00131g14005, Peinf101Scf00758g00009, Peinf101Scf01055g00007, Peinf101Scf00748g00022, Peinf101Scf02717g00007, Peinf101Scf00677g05014, Peinf101Scf01795g00008, Peinf101Scf00471g11020, Peinf101Scf00408g10021, Peinf101Scf17577g00004, Peinf101Scf02318g03047, Peinf101Scf00931g05032, Peinf101Scf01889g01046, Peinf101Scf00889g13036, Peinf101Scf00994g05021, Peinf101Scf01633g10042, Peinf101Scf00721g03010, Peinf101Scf00144t00001, Peinf101Scf00022g05004,
Peinf101Scf00811g00047, Peinf101Scf00962g23034, Peinf101Scf01141g00004, Peinf101Scf02122g01024, Peinf101Scf04373g00024, Peinf101Scf01046g01015, Peinf101Scf01565g01001, Peinf101Scf00039g01005, Peinf101Scf00688g09011, Peinf101Scf00468g01021, Peinf101Scf02142g00001, Peinf101Scf05543g00007, Peinf101Scf00123g01011, Peinf101Scf00236g19001, Peinf101Scf00500g01028, Peinf101Scf00193g09002, Peinf101Scf00095g10007, Peinf101Scf01470g00014, Peinf101Scf00214g03023, Peinf101Scf00197g10017, Peinf101Scf00782g19033, Peinf101Scf00688g11022, Peinf101Scf02587g00024, Peinf101Scf01510g02027, Peinf101Scf00384g07035,
Peinf101Scf01195g01012, Peinf101Scf00921g01001, Peinf101Scf00336g16012, Peinf101Scf00032g12021, Peinf101Scf00231t19001, Peinf101Scf00423g12008, Peinf101Scf01595g08006, Peinf101Scf00657g03026, Peinf101Scf02318g11062, Peinf101Scf00629g06006, Peinf101Scf00590g42003, Peinf101Scf07783g00003, Peinf101Scf00928g07007, Peinf101Scf01403g00014, Peinf101Scf00500g19001, Peinf101Scf01294g02002, Peinf101Scf01889g01044, Peinf101Scf00650g21045, Peinf101Scf00208g03001, Peinf101Scf01822g03017, Peinf101Scf02206g06008, Peinf101Scf01786g09056, Peinf101Scf01889g10035, Peinf101Scf02575g00010, Peinf101Scf00777g02027,
Peinf101Scf01043g01016, Peinf101Scf00207g04012, Peinf101Scf00520g07009, Peinf101Scf03742g00007, Peinf101Scf00876g06023, Peinf101Scf03039g03004, Peinf101Scf00428g02007, Peinf101Scf00170g05014, Peinf101Scf00278g05051, Peinf101Scf01271g04030, Peinf101Scf03187g02009, Peinf101Scf00175g19010, Peinf101Scf00160g01003, Peinf101Scf01195g02008, Peinf101Scf06747g00018, Peinf101Scf01436g01035, Peinf101Scf03124g00004, Peinf101Scf02218g00004, Peinf101Scf00777g03004, Peinf101Scf00073g12015, Peinf101Scf00012g03011, Peinf101Scf00889g00013, Peinf101Scf00471g10015, Peinf101Scf00506g09023, Peinf101Scf04104g00004,
Peinf101Scf01208g03006, Peinf101Scf01633g01004, Peinf101Scf00205g07015, Peinf101Scf01221g00015, Peinf101Scf01035g06017, Peinf101Scf00439g00015, Peinf101Scf05318g00015, Peinf101Scf00665g22048, Peinf101Scf00221g07020, Peinf101Scf02318g02060, Peinf101Scf00276g10020, Peinf101Scf00159g08023, Peinf101Scf01206g00017, Peinf101Scf00507g05011, Peinf101Scf00579g00015, Peinf101Ctg13372396g00001, Peinf101Scf00482g06042, Peinf101Scf00735g10002, Peinf101Scf01730g00030, Peinf101Scf01574g05007, Peinf101Scf00559g18002, Peinf101Scf01317g06029, Peinf101Scf01155g01018, Peinf101Scf00146g05011, Peinf101Scf00076g17011,
Peinf101Scf00339g03022, Peinf101Scf00702g07015, Peinf101Scf00522g04018, Peinf101Scf03744g00039, Peinf101Scf00872g03008, Peinf101Scf01824g00006, Peinf101Scf00042g05014, Peinf101Scf00093g00004, Peinf101Scf01794g14018, Peinf101Scf00294g01016, Peinf101Scf01510g01019, Peinf101Scf00049g06016, Peinf101Scf00726g04021, Peinf101Scf01077g04023, Peinf101Scf00791g00039, Peinf101Scf00232g06014, Peinf101Scf07173g00026, Peinf101Scf00506g11025, Peinf101Scf04686g00020, Peinf101Scf01139g06015, Peinf101Scf01154g03028, Peinf101Scf00575g01030, Peinf101Scf00013g10003, Peinf101Scf03039g06016, Peinf101Scf03338g00007,
Peinf101Scf13917g00004, Peinf101Scf02382g03016, Peinf101Scf02920g00033, Peinf101Scf00963g00009, Peinf101Scf01468g04009, Peinf101Scf03182g00019, Peinf101Scf02451g00023, Peinf101Scf00832g03013, Peinf101Scf00393g04008, Peinf101Scf00665g18005, Peinf101Scf01117g11013, Peinf101Scf00434g10032, Peinf101Scf00248t02001, Peinf101Scf01853g02021, Peinf101Scf00171g05023, Peinf101Scf00281g03005, Peinf101Scf00019g18030, Peinf101Scf03679g04006, Peinf101Scf00732g01021, Peinf101Scf00400g08017, Peinf101Scf00946g03006, Peinf101Scf00187g04029, Peinf101Scf00371g00005, Peinf101Scf00713g02002, Peinf101Scf01110g04004,
Peinf101Scf04110g00018, Peinf101Scf00670g09024, Peinf101Scf03275g01030, Peinf101Scf01294g05029, Peinf101Scf01163g03021, Peinf101Scf00417g02034, Peinf101Scf00318g14007, Peinf101Scf01077g13018, Peinf101Scf00236g28008, Peinf101Scf00876g05002, Peinf101Scf00558g08002, Peinf101Scf00674g06005, Peinf101Scf01428g03008, Peinf101Scf01844g04020, Peinf101Scf02223g00017, Peinf101Scf00386g07018, Peinf101Scf01556g11056, Peinf101Scf00657t08002, Peinf101Scf00237g06006, Peinf101Scf04369g00017, Peinf101Scf01633g01027, Peinf101Scf00001g03003, Peinf101Scf07561g00011, Peinf101Scf00384g09018, Peinf101Scf00267g00003,
Peinf101Scf01178g04021, Peinf101Scf01574g02005, Peinf101Scf00168g05017, Peinf101Scf01533g03054, Peinf101Scf00604g00013, Peinf101Scf01074g00036, Peinf101Scf05179g00031, Peinf101Scf00042g04004, Peinf101Scf01452g13033, Peinf101Scf01219g00011, Peinf101Scf01294g07005, Peinf101Scf00237g02005, Peinf101Scf00514g04003, Peinf101Scf00845g01013, Peinf101Scf00445g21028, Peinf101Scf02876g00056, Peinf101Scf00457g26011, Peinf101Scf00058g12012, Peinf101Scf03338g00008, Peinf101Scf00300g06008, Peinf101Scf11273g00003, Peinf101Scf01278g09063, Peinf101Scf00723g00001, Peinf101Scf00807g01011, Peinf101Scf01579g03008,
Peinf101Scf04403g03063, Peinf101Scf07386g00010, Peinf101Scf00723g06017, Peinf101Scf00797g02006, Peinf101Scf01032g04006, Peinf101Scf00670g03019, Peinf101Scf01218g13013, Peinf101Scf00985g08018, Peinf101Scf02896g01033, Peinf101Scf00459g03023, Peinf101Scf00347g08011, Peinf101Scf02347g01026, Peinf101Scf01427g01009, Peinf101Scf02712g01016, Peinf101Scf00278t05003, Peinf101Scf01556g08050, Peinf101Scf00789g06010, Peinf101Scf03017g00023, Peinf101Scf00255g11037, Peinf101Scf04836g00008, Peinf101Scf00665g24017, Peinf101Scf01427g01020, Peinf101Scf00435g05001, Peinf101Scf01371g00016, Peinf101Scf02409g00028,
Peinf101Scf00102g54001, Peinf101Scf03171g01033, Peinf101Scf03315g00002, Peinf101Scf01830g00014, Peinf101Scf01093g07008, Peinf101Scf02321g00005, Peinf101Scf01794g05031, Peinf101Scf00728g05035, Peinf101Scf00577g03006, Peinf101Scf01748g00023, Peinf101Scf01460g00001, Peinf101Scf00168g32019, Peinf101Scf01519g01012, Peinf101Scf00674g05006, Peinf101Scf01468g09037, Peinf101Scf01648g06004, Peinf101Scf01447g01021, Peinf101Scf00004g01027, Peinf101Scf00071g07017, Peinf101Scf08738g00001, Peinf101Scf00270g03002, Peinf101Scf00506g05012, Peinf101Scf00470g01008, Peinf101Scf02534g03016, Peinf101Scf01538g01016
